FNBP1: predicted functional interactions
Reactome functional interaction network. Organism: Homo sapiens.

- FNBP1 has a predicted functional interaction (classifier score) with DNM1 (0.96), DNM3 (0.91), HSPA1A (0.89), MYO1E (0.89), RHOB (0.93), RHOJ (0.91), RHOQ (0.91), RIN3 (0.89), RND1 (0.89), RND3 (0.89).